Organism: Burkholderia territorii. Proteins placed by automatic annotation (unreviewed entries).

Sub-pathway: CoA from (R)-pantothenate
Step 1 of 5: pantothenate kinase (EC 2.7.1.33). Genes: coaX (WT27_21105, A0A105UVV6)
  (R)-pantothenate + ATP = (R)-4'-phosphopantothenate + ADP + H(+) [RHEA:16373]
Step 3 of 5: phosphopantothenoylcysteine decarboxylase (EC 4.1.1.36); phosphopantothenate--cysteine ligase (CTP) (EC 6.3.2.5). Genes: coaBC (WT27_06420, A0A108EZS5)
  N-[(R)-4-phosphopantothenoyl]-L-cysteine + H(+) = (R)-4'-phosphopantetheine + CO2 [RHEA:16793]
  (R)-4'-phosphopantothenate + L-cysteine + CTP = N-[(R)-4-phosphopantothenoyl]-L-cysteine + CMP + diphosphate + H(+) [RHEA:19397]
Step 4 of 5: pantetheine-phosphate adenylyltransferase (EC 2.7.7.3). Genes: coaD (WT27_20635, A0A106MFQ4)
  (R)-4'-phosphopantetheine + ATP + H(+) = 3'-dephospho-CoA + diphosphate [RHEA:19801]
Step 5 of 5: dephospho-CoA kinase (EC 2.7.1.24). Genes: coaE (WT27_26985, A0A105VVP7)
  3'-dephospho-CoA + ATP = ADP + CoA + H(+) [RHEA:18245]

Pathway: coenzyme A biosynthesis (cofactor biosynthesis) in Burkholderia territorii.
